ecModel (Yeast-Species-GEMs, ec_Tetrapisispora_phaffii_GEM): Propanoate metabolism
Organism: Tetrapisispora phaffii
20 reactions and 20 genes.

- 2-oxoglutarate + gamma-aminobutyrate -> L-glutamate + succinic semialdehyde in the cytoplasm. 4-aminobutyrate transaminase (EC 2.6.1.19), encoded by UGA1 [G8BZE1_TETPH].
- acetate + ATP + CoA -> acetyl-CoA + AMP + diphosphate in the nucleus. acetyl-CoA synthetase nuclear (EC 6.2.1.1), encoded by ACS2 [YLR153C].
- H+ + methylglyoxal + NADPH -> (S)-lactaldehyde + NADP(+) in the cytoplasm. L-lactaldehyde:NADP+ 1-oxidoreductase (EC 1.1.1.-, 1.1.1.21, 1.1.1.265, 1.1.1.283), encoded by Tetrapisispora_phaffii@Seq_3684 or GRE3 [G8BYE3_TETPH] or GRE2 [YOL151W].
- acetate + ATP + CoA + 4.1708e-06 prot_G8BMU0 -> acetyl-CoA + AMP + diphosphate in the cytoplasm. acetyl-CoA synthetase (No1), encoded by ACS1 [G8BMU0_TETPH].
- 2 acetyl-CoA -> acetoacetyl-CoA + CoA in the cytoplasm. acetyl-CoA C-acetyltransferase (EC 2.3.1.9), encoded by ERG10 [G8BRG0_TETPH].
- acetoacetyl-CoA + CoA -> 2 acetyl-CoA in the cytoplasm. acetyl-CoA C-acetyltransferase (reversible) (EC 2.3.1.9), encoded by ERG10 [G8BRG0_TETPH].
- acetyl-CoA + ATP + bicarbonate -> ADP + H+ + malonyl-CoA + phosphate in the cytoplasm. acetyl-CoA carboxylase, reaction (EC 6.3.4.14), encoded by BPL1 [G8BNA6_TETPH] and ACC1 [G8BT37_TETPH].
- acetate [mitochondrion] + ATP [mitochondrion] + CoA [mitochondrion] + 4.1708e-06 prot_G8BMU0 [cytoplasm] -> acetyl-CoA [mitochondrion] + AMP [mitochondrion] + diphosphate [mitochondrion]. acetyl-CoA synthetase (No1), encoded by ACS1 [G8BMU0_TETPH].
- 2 acetyl-CoA -> acetoacetyl-CoA + CoA in the mitochondrion. acetyl-CoA C-acetyltransferase (EC 2.3.1.9), encoded by ERG10 [G8BRG0_TETPH].
- acetoacetyl-CoA + CoA -> 2 acetyl-CoA in the mitochondrion. acetyl-CoA C-acetyltransferase (reversible) (EC 2.3.1.9), encoded by ERG10 [G8BRG0_TETPH].
- acetyl-CoA + ATP + bicarbonate -> ADP + H+ + malonyl-CoA + phosphate in the mitochondrion. acetyl-Coa carboxylase (EC 6.3.4.14, 6.4.1.2), encoded by HFA1 [YMR207C].
- CoA [mitochondrion] + NAD [mitochondrion] + pyruvate [mitochondrion] + 3.9739e-06 prot_G8BS75 [cytoplasm] + 3.9739e-06 prot_G8BMZ4 [cytoplasm] + 3.9739e-06 prot_G8BNS1 [cytoplasm] + 3.9739e-06 prot_G8BPK6 [cytoplasm] + 3.9739e-06 prot_G8BV44 [cytoplasm] -> acetyl-CoA [mitochondrion] + CO2 [mitochondrion] + NADH [mitochondrion]. pyruvate dehydrogenase (No1), encoded by PDB1 [G8BPK6_TETPH] and PDA1 [G8BMZ4_TETPH] and LPD1 [G8BS75_TETPH] and PDX1 [G8BNS1_TETPH] and LAT1 [G8BV44_TETPH].
- 2-methylcitrate -> (2S,3R)-3-hydroxybutane-1,2,3-tricarboxylic acid in the mitochondrion. aconitase (EC 4.2.1.79), encoded by PDH1 [G8C229_TETPH].
- (2S,3R)-3-hydroxybutane-1,2,3-tricarboxylic acid -> 2-methylcitrate in the mitochondrion. aconitase (reversible) (EC 4.2.1.79), encoded by PDH1 [G8C229_TETPH].
- dihydrolipoamide [mitochondrion] + NAD [mitochondrion] + 3.0899e-07 prot_G8BMV8 [cytoplasm] + 3.0899e-07 prot_G8BS75 [cytoplasm] + 3.0899e-07 prot_G8BV36 [cytoplasm] -> H+ [mitochondrion] + lipoamide [mitochondrion] + NADH [mitochondrion]. glycine-cleavage complex (lipoamide) (No1), encoded by KGD2 [G8BMV8_TETPH] and LPD1 [G8BS75_TETPH] and KGD1 [G8BV36_TETPH].
- 2-oxoglutarate [mitochondrion] + H+ [mitochondrion] + lipoamide [mitochondrion] + 4.2801e-07 prot_G8BMV8 [cytoplasm] + 4.2801e-07 prot_G8BS75 [cytoplasm] + 4.2801e-07 prot_G8BV36 [cytoplasm] -> CO2 [mitochondrion] + S(8)-succinyldihydrolipoamide [mitochondrion]. oxoglutarate dehydrogenase (lipoamide) (No1), encoded by KGD2 [G8BMV8_TETPH] and LPD1 [G8BS75_TETPH] and KGD1 [G8BV36_TETPH].
- CoA [mitochondrion] + S(8)-succinyldihydrolipoamide [mitochondrion] + 3.0899e-07 prot_G8BMV8 [cytoplasm] + 3.0899e-07 prot_G8BS75 [cytoplasm] + 3.0899e-07 prot_G8BV36 [cytoplasm] -> dihydrolipoamide [mitochondrion] + succinyl-CoA [mitochondrion]. oxoglutarate dehydrogenase (dihydrolipoamide S-succinyltransferase) (No1), encoded by KGD2 [G8BMV8_TETPH] and LPD1 [G8BS75_TETPH] and KGD1 [G8BV36_TETPH].
- ADP [mitochondrion] + phosphate [mitochondrion] + succinyl-CoA [mitochondrion] + 1.382e-06 prot_G8BNW9 [cytoplasm] + 1.382e-06 prot_G8BTL3 [cytoplasm] -> ATP [mitochondrion] + CoA [mitochondrion] + succinate [mitochondrion]. succinate-CoA ligase (ADP-forming) (No1), encoded by LSC2 [G8BNW9_TETPH] and LSC1 [G8BTL3_TETPH].
- ATP [mitochondrion] + CoA [mitochondrion] + itaconate [mitochondrion] + 4.7241e-06 prot_G8BNW9 [cytoplasm] + 4.7241e-06 prot_G8BTL3 [cytoplasm] -> ADP [mitochondrion] + itaconyl-CoA [mitochondrion] + phosphate [mitochondrion]. itaconate-CoA ligase (ADP-forming) (No1), encoded by LSC2 [G8BNW9_TETPH] and LSC1 [G8BTL3_TETPH].
- ADP [mitochondrion] + itaconyl-CoA [mitochondrion] + phosphate [mitochondrion] + 1.2626e-05 prot_G8BNW9 [cytoplasm] + 1.2626e-05 prot_G8BTL3 [cytoplasm] -> ATP [mitochondrion] + CoA [mitochondrion] + itaconate [mitochondrion]. itaconate-CoA ligase (ADP-forming) (reversible) (No1), encoded by LSC2 [G8BNW9_TETPH] and LSC1 [G8BTL3_TETPH].

Genes: UGA1, ERG10, HFA1, BPL1, ACC1, ACS2, PDH1, Tetrapisispora_phaffii@Seq_3684, GRE3, GRE2, ACS1, KGD2, LPD1, KGD1, LSC2, LSC1, PDB1, PDA1, PDX1, LAT1